Organism: Rattus norvegicus (translated from human by orthology)
Modification: phosphorylation

Substrates and sites (the sources may list a subunit or partner of the modifying enzyme):
- Insig2: Ser151 [PhosphoSite]

Enzyme: Pck1
Protein name: Phosphoenolpyruvate carboxykinase, cytosolic [GTP]